Organism: Lotus japonicus
Source: MapMan bin assignment (PLAZA 5.0)

Genes assigned to this bin (4):
Lj2g0011534, Lj3g0008201, Lj5g0011873, Lj5g0018790

MapMan bin: RNA processing > pre-mRNA splicing > U2-type-intron-specific major spliceosome > U2 small nuclear ribonucleoprotein particle (snRNP) > splicing factor 3A complex > component SF3A1
Identifier: 16.2.1.2.3.1
Parent bin: RNA processing > pre-mRNA splicing > U2-type-intron-specific major spliceosome > U2 small nuclear ribonucleoprotein particle (snRNP) > splicing factor 3A complex
